Organism: Chromochloris zofingiensis
Source: CzofingiensisCyc enzyme list, placed on PMN pathways by enzyme name (computationally predicted pathway/genome database)

Reactions in order:
1. 1,4-dihydroxy-2-naphthoate + an oxidized electron carrier => 2-carboxy-1,4-naphthoquinone + a reduced two electron carrier
   no enzyme is linked to this step in the database
2. 2-carboxy-1,4-naphthoquinone + phytyl diphosphate + H+ => demethylphylloquinone + diphosphate + CO2 (EC 2.5.1.130)
   enzyme: 1,4-dihydroxy-2-naphthoate phytyltransferase, encoded by Cz12g25220
3. demethylphylloquinone + NADPH + H+ => demethylphylloquinol + NADP+ (EC 1.6.5.12)
   enzyme: demethylphylloquinone dehydrogenase, encoded by Cz19g08130, Cz07g16140
4. S-adenosyl-L-methionine + demethylphylloquinol => phylloquinol + S-adenosyl-L-homocysteine + H+ (EC 2.1.1.329)
   enzyme: demethylphylloquinol methyltransferase, encoded by Cz17g14010

Genes (4): Cz12g25220, Cz19g08130, Cz07g16140, Cz17g14010

The pathway described above is: phylloquinol biosynthesis

Identifier: PWY-5027
Synonyms: vitamin K1 biosynthesis; phylloquinone biosynthesis
Pathway class: Phylloquinol Biosynthesis; Vitamin Biosynthesis
Part of: superpathway of phylloquinol biosynthesis
Linked pathways: 1,4-dihydroxy-2-naphthoate -> 1,4-dihydroxy-2-naphthoate biosynthesis II (plants); chorismate -> chorismate biosynthesis I
Evidence in the reference record: computational

Summary (from the reference record of this pathway):
General background: Phylloquinone (vitamin K1, 2-methyl-3-phytyl-1,4-naphthoquinone) acts as the electron transfer cofactor A1 of photosystem I (PS I) in higher plants and cyanobacteria. In microbial organisms a very similar compound menaquinone (menaquinol-8 biosynthesis) plays an essential role in several anaerobic electron transport systems [PMID 8626063]. The chemical structure of menaquinone (vitamin K2) exhibits a partly unsaturated predominantly C-40 side chain whereas phylloquinone consists of a mostly saturated, C-20 phytyl side chain [PMID 15686525]. The biosynthesis of phylloquinone was studied in detail in the cyanobacteria Synechocystis sp. PCC 6803 and the genes encoding enzymes of this pathway were identified by comparison with genes encoding enzymes of the menaquinone biosynthetic pathway in Escherichia coli [PMID 8626063]. With the isolation and functional confirmation of the homolog genes in Synechocystis encoding for phytyl transferase, 1,4-dihydroxy-2-naphthoate synthase [PMID 10722690], 2-phytyl-1,4-naphthoquinone methyltransferase [PMID 11772039], SHCHC synthase and o-succinylbenzoic acid-CoA synthase most of the enzymatic steps of the phylloquinone bisoynthesis have been determined and proven to be highly identical with those in the menaquinone biosynthesis. The biosynthesis of certain components of the multienzyme complex PS I of cyanobacteria and plants such as phylloquinone have been found to follow analogous routes including corresponding enzymatic activities which reflects the function and phylogenetic origin of PS I in photosynthetic species. About the pathway: The enzymatic steps involved in the biosynthesis of phylloquinone in cyanobacteria and plants are almost identical to the biosynthetic route leading to the microbial complement menaquinone. However, it has been demonstrated in cell suspensions of Galium mollugo that the formation of the key intermediate 1,4-dihydroxy-2-naphtoate (DHNA) preferably occurs via 4-(2'-carboxyphenyl)-4-oxobutyryl CoA. The o-succinylbenzoate CoA ligase catalyzes the attachment of the CoA to the C1 of the side chain of o-succinylbenzoate (OSB), creating the "aliphatic" variant of o-succinylbenzoate-CoA instead of forming the "aromatic" isomer where the CoA ester is attached to the aromatic carboxyl group. The following reaction, the prenylation of DHNA is the discernible step between phylloquinone and menaquinone biosynthesis. The DHNA phytyltransferase catalyzes the attachment of a C-20 phytyl side chain leading to demethylphylloquinone [PMID 15686525], whereas the microbial DHNA octaprenyltransferase attaches a C-40 side chain forming demethylmenaquinone-8. It has been found that phylloquinone is not absolutely required for efficient electron transfer in PS I [PMID 10722690]. In Synechocystis sp. PCC 6803 benzoquinones such as plastoquinone-9, usually acting as secondary electron acceptor in PS II [PMID 11470786] [PMID 15681848] can efficiently replace phylloquinone in the A1-site of PS I as a one-electron cofactor. However, as shown in an Arabidopsis mutant the deficiency of phylloquinone causes distortions in the thylakoid structure of chloroplasts, may abolish PS I and affects the functionality of PS II [PMID 15686525].
